Glycerophospholipid metabolism - Alicyclobacillus curvatus
KEGG pathway acur00564
Organism: Alicyclobacillus curvatus (Prokaryotes > Bacteria > Bacilli > Alicyclobacillus)
The steps and any description are KEGG's general ones. This genome's genes are matched to them by orthology.
Class: Metabolism > Lipid metabolism

[Reactions]
  1,2-Diacyl-sn-glycerol => Phosphatidate. ATP + 1,2-Diacyl-sn-glycerol <=> ADP + Phosphatidate (R02240, EC 2.7.1.107). Catalysed by diacylglycerol kinase (ATP): JZ785_01535.
  Phosphatidylcholine => Choline phosphate + 1,2-Diacyl-sn-glycerol. Phosphatidylcholine + H2O <=> 1,2-Diacyl-sn-glycerol + Choline phosphate (R01312, EC 3.1.4.3). Catalysed by phospholipase C: JZ785_13650.
  sn-Glycerol 3-phosphate <=> Glycerone phosphate. sn-Glycerol 3-phosphate + NAD+ <=> Glycerone phosphate + NADH + H+ (R00842, EC 1.1.1.94). Catalysed by glycerol-3-phosphate dehydrogenase (NAD(P)+): JZ785_06145.
  1-Acyl-sn-glycerol 3-phosphate => Phosphatidate. Phosphatidate + CoA <=> 1-Acyl-sn-glycerol 3-phosphate + Acyl-CoA (R02241, EC 2.3.1.51). Catalysed by 1-acyl-sn-glycerol-3-phosphate acyltransferase: JZ785_06115.
  sn-Glycerol 3-phosphate <=> Glycerone phosphate. sn-Glycerol 3-phosphate + NADP+ <=> Glycerone phosphate + NADPH + H+ (R00844, EC 1.1.1.94). Catalysed by glycerol-3-phosphate dehydrogenase (NAD(P)+): JZ785_06145.
  sn-Glycerol 3-phosphate <=> Glycerone phosphate. sn-Glycerol 3-phosphate + FAD <=> Glycerone phosphate + FADH2 (R00848, EC 1.1.5.3). Catalysed by glycerol-3-phosphate dehydrogenase: JZ785_22800.
  sn-Glycerol 3-phosphate => 1-Acyl-sn-glycerol 3-phosphate. Acyl phosphate + sn-Glycerol 3-phosphate <=> 1-Acyl-sn-glycerol 3-phosphate + Orthophosphate (R12241, EC 2.3.1.275). Catalysed by acyl phosphate:glycerol-3-phosphate acyltransferase: plsY (JZ785_06140).
  Phosphatidylethanolamine => Ethanolamine phosphate + 1,2-Diacyl-sn-glycerol. Phosphatidylethanolamine + H2O <=> 1,2-Diacyl-sn-glycerol + Ethanolamine phosphate (R02052, EC 3.1.4.3). Catalysed by phospholipase C: JZ785_13650.
  Phosphatidylglycerol => 1,2-Diacyl-sn-glycerol + 1,2-Diacyl-sn-glycerol. Phosphatidylglycerol + H2O <=> 1,2-Diacyl-sn-glycerol + sn-Glycerol 3-phosphate (R02027, EC 3.1.4.3). Catalysed by phospholipase C: JZ785_13650.

[Modules complete in this genome]
  Phosphatidylethanolamine (PE) biosynthesis, PA => PS => PE (M00093)
